Organism: Candida viswanathii. Proteins placed by automatic annotation (unreviewed entries).

Member: trimethyllysine dioxygenase (EC 1.14.11.8). Genes: Cantr_00637 (A0A367YGF3)
  N(6),N(6),N(6)-trimethyl-L-lysine + 2-oxoglutarate + O2 = (3S)-3-hydroxy-N(6),N(6),N(6)-trimethyl-L-lysine + succinate + CO2 [RHEA:14181]

Pathway: carnitine biosynthesis (amine and polyamine biosynthesis) in Candida viswanathii.
